Organism: Clostridium grantii DSM 8605. Proteins placed by automatic annotation (unreviewed entries).

Sub-pathway: FMN from riboflavin (ATP route)
Step 1 of 1: riboflavin kinase (EC 2.7.1.26); FAD synthase (EC 2.7.7.2). Genes: SAMN02745207_00344 (A0A1M5QWP2)
  riboflavin + ATP = FMN + ADP + H(+) [RHEA:14357]
  FMN + ATP + H(+) = FAD + diphosphate [RHEA:17237]

Pathway: FMN biosynthesis (cofactor biosynthesis) in Clostridium grantii DSM 8605.
